NID1
Organism: Ovis aries

Receptors in cell-cell communication lists:
1. ITGA3: listed by ConnectomeDB2025; inferred from the human pair; PMID 1527019
2. ITGAV: listed by ConnectomeDB2025; inferred from the human pair; PMID 7797588, 9686320
3. ITGB1 (Integrin beta-1): listed by ConnectomeDB2025; inferred from the human pair; PMID 1527019
4. ITGB3: listed by ConnectomeDB2025; inferred from the human pair; PMID 7797588, 8831898, 9686320
5. PTPRF: listed by ConnectomeDB2025; inferred from the human pair; PMID 9647658